Transport, Outer Membrane in Brenneria goodwinii OBR1
Subsystem of EMBL GEMs Brenneria goodwinii OBR1, a genome-scale metabolic model of Brenneria goodwinii OBR1. It holds 25 reactions and 21 genes.
The model file names no subsystems; reactions are grouped by the subsystem or pathway that their identifiers have in BiGG, VMH, KEGG or MetaCyc, so a group may be only a fragment of its pathway.

1. Ketogluconate transport via diffusion  extracellular to periplasm (2DHGLCNtex)
   2-Dehydro-D-gluconate [extracellular space] <=> 2-Dehydro-D-gluconate [periplasm]

2. 3,4DHBZt2 (3_4DHBZt2)
   3,4-Dihydroxybenzoate [extracellular space] <=> 3,4-Dihydroxybenzoate [periplasm]

3. 3-methylbutanoic acid transport via diffusion (extracellular to periplasm) (3MBtex)
   3-Methylbutanoic acid [extracellular space] <=> 3-Methylbutanoic acid [periplasm]
   Genes: ACN28R_RS03570 or WP_082153048.1

4. 4-Hydroxybenzoate transport (extracellular) (4HBZtex)
   4-Hydroxybenzoate [extracellular space] <=> 4-Hydroxybenzoate [periplasm]
   Genes: ACN28R_RS03570 or WP_082153048.1

5. Arsenate transporter (extracellular to periplasm) (ASO4tex)
   Arsenate [extracellular space] <=> Arsenate [periplasm]
   Genes: ACN28R_RS03570 or WP_082153048.1

6. Butanol transport via diffusion (extracellular to periplasm) (BTOHtex)
   Butanol [extracellular space] <=> Butanol [periplasm]
   Genes: ACN28R_RS03570 or WP_082153048.1

7. Benzoate transport via diffusion (extracellular to periplasm) (BZtex)
   Benzoate [extracellular space] <=> Benzoate [periplasm]
   Genes: ACN28R_RS03570 or WP_082153048.1

8. Chloramphenicol transport via TolC system (CMtpp)
   Chloramphenicol [periplasm] + H+ [periplasm] => H+ [cytosol] + Chloramphenicol [extracellular space]
   Genes: (ACN28R_RS13035 and WP_048636483.1 and ACN28R_RS13030) or (WP_048636483.1 and WP_048636686.1 and WP_048638149.1) or (WP_048636483.1 and WP_048636686.1 and ACN28R_RS13030) or (WP_048636483.1 and WP_048638150.1 and ACN28R_RS13030)

9. Doxorubicin transport via TolC system (DOXRBCNtpp)
   Doxorubicin [periplasm] + H+ [periplasm] => H+ [cytosol] + Doxorubicin [extracellular space]
   Genes: (ACN28R_RS13035 and WP_048636483.1 and ACN28R_RS13030) or (WP_048636483.1 and WP_048636686.1 and WP_048638149.1) or (WP_048636483.1 and WP_048636686.1 and ACN28R_RS13030) or (WP_048636483.1 and WP_048638150.1 and ACN28R_RS13030)

10. Ferric-dicitrate transport via ton system (extracellular) (FE3DCITtonex)
   Fe(III)dicitrate [extracellular space] + H+ [periplasm] => H+ [cytosol] + Fe(III)dicitrate [periplasm]
   Genes: (WP_048636080.1 and exbD and WP_048636596.1 and WP_082152984.1) or (exbD and ACN28R_RS08060 and WP_048639782.1 and WP_082152984.1)

11. Fe-enterobactin transport via ton system (extracellular) (FEENTERtonex)
   Fe-enterobactin [extracellular space] + H+ [periplasm] => H+ [cytosol] + Fe-enterobactin [periplasm]
   Genes: (WP_048636080.1 and exbD and WP_082152984.1) or (exbD and WP_048638629.1 and ACN28R_RS08060 and WP_082152984.1) or (exbD and ACN28R_RS08060 and WP_048639805.1 and WP_082152984.1)

12. Fusidic acid transport via TolC system (FUSAtpp)
   Fusidic acid [periplasm] + H+ [periplasm] => H+ [cytosol] + Fusidic acid [extracellular space]
   Genes: (ACN28R_RS13035 and WP_048636483.1 and ACN28R_RS13030) or (WP_048636483.1 and WP_048636686.1 and WP_048638149.1) or (WP_048636483.1 and WP_048636686.1 and ACN28R_RS13030) or (WP_048636483.1 and WP_048638150.1 and ACN28R_RS13030)

13. Guanine transport via diffusion (extracellular to periplasm) (GUAtex)
   Guanine [extracellular space] <=> Guanine [periplasm]
   Genes: ACN28R_RS03570 or WP_082153048.1

14. 4-hydroxyphenylacetate transport via diffusion (extracellular to periplasm) (HPAtex)
   4-Hydroxyphenylacetate [extracellular space] <=> 4-Hydroxyphenylacetate [periplasm]
   Genes: WP_048637912.1 or WP_048638901.1 or ACN28R_RS09190

15. Inosine transport via diffusion (extracellular to periplasm) (INStex)
   Inosine [extracellular space] <=> Inosine [periplasm]

16. MaltoseMaltotriose transport via diffusion (extracellular to periplasm) irreversible (MALTtexi)
   Maltose [extracellular space] => Maltose [periplasm]

17. Minocycline transport via TolC system (MINCYCtpp)
   H+ [periplasm] + Minocycline [periplasm] => H+ [cytosol] + Minocycline [extracellular space]
   Genes: (ACN28R_RS13035 and WP_048636483.1 and ACN28R_RS13030) or (WP_048636483.1 and WP_048636686.1 and WP_048638149.1) or (WP_048636483.1 and WP_048636686.1 and ACN28R_RS13030) or (WP_048636483.1 and WP_048638150.1 and ACN28R_RS13030)

18. Oxalate:Formate antiporter (extracellular to periplasm) (OXFOtex)
   Oxalate [extracellular space] <=> Oxalate [periplasm]
   Genes: ACN28R_RS03570 or WP_082153048.1

19. Salmochelin S4 Fe III transport via ton system extracellular (SALCHS4FEtonex)
   H+ [periplasm] + Salmochelin-S4-Fe-III [extracellular space] => H+ [cytosol] + Salmochelin-S4-Fe-III [periplasm]
   Genes: (WP_048636194.1 and exbD and ACN28R_RS08060 and WP_082152984.1) or (exbD and ACN28R_RS08060 and WP_048639272.1 and WP_082152984.1) or (exbD and ACN28R_RS08060 and WP_048639805.1 and WP_082152984.1)

20. Toluene  outer membrane porin transport (TOLtex)
   Toluene [extracellular space] <=> Toluene [periplasm]
   Genes: ACN28R_RS03570 or WP_082153048.1

21. Tetracycline transport via TolC system (TTRCYCtpp)
   H+ [periplasm] + Tetracycline [periplasm] => H+ [cytosol] + Tetracycline [extracellular space]
   Genes: (ACN28R_RS13035 and WP_048636483.1 and ACN28R_RS13030) or (WP_048636483.1 and WP_048636686.1 and WP_048638149.1) or (WP_048636483.1 and WP_048636686.1 and ACN28R_RS13030) or (WP_048636483.1 and WP_048638150.1 and ACN28R_RS13030)

22. Novobiocin transport via diffusion (extracellular to periplasm) (NOVBCNtex)
   Novobiocin [extracellular space] <=> Novobiocin [periplasm]
   Genes: none (spontaneous)

23. Novobiocin transport via TolC system (NOVBCNtpp)
   H+ [periplasm] + Novobiocin [periplasm] => H+ [cytosol] + Novobiocin [extracellular space]
   Genes: (ACN28R_RS13035 and WP_048636483.1 and ACN28R_RS13030) or (WP_048636483.1 and WP_048636686.1 and WP_048638149.1) or (WP_048636483.1 and WP_048636686.1 and ACN28R_RS13030) or (WP_048636483.1 and WP_048638150.1 and ACN28R_RS13030)

24. Rifampin transport via diffusion (extracellular to periplasm) (RFAMPtex)
   Rifampin [extracellular space] <=> Rifampin [periplasm]
   Genes: none (spontaneous)

25. Rifampin transport via TolC system (RFAMPtpp)
   H+ [periplasm] + Rifampin [periplasm] => H+ [cytosol] + Rifampin [extracellular space]
   Genes: (ACN28R_RS13035 and WP_048636483.1 and ACN28R_RS13030) or (WP_048636483.1 and WP_048636686.1 and WP_048638149.1) or (WP_048636483.1 and WP_048636686.1 and ACN28R_RS13030) or (WP_048636483.1 and WP_048638150.1 and ACN28R_RS13030)

Genes: ACN28R_RS03570, WP_082153048.1, ACN28R_RS13035, WP_048636483.1, ACN28R_RS13030, WP_048636686.1, WP_048638149.1, WP_048638150.1, WP_048636080.1, exbD, WP_048636596.1, WP_082152984.1, ACN28R_RS08060, WP_048639782.1, WP_048638629.1, WP_048639805.1, WP_048637912.1, WP_048638901.1, ACN28R_RS09190, WP_048636194.1, WP_048639272.1